AGORA2 Bacillus rubiinfantis mt2: genome-scale metabolic model of Bacillus rubiinfantis mt2 (version 2.01)
AGORA2 reconstructs the metabolism of human-associated microbes: drafts from KBase/ModelSEED refined with the DEMETER pipeline (Heinken et al. 2023, PMID 36658342).

The model has 1312 reactions, 1132 metabolites and 950 genes. Metabolites by compartment: cytosol 1003, extracellular space 129.

Subsystems (reactions, genes):
- Glycerophospholipid metabolism: 176, 22
- Transport, extracellular: 146, 156
- Fatty acid synthesis: 144, 40
- Exchange/demand reaction: 138, 111
- Cell wall biosynthesis: 59, 39
- Nucleotide interconversion: 51, 27
- Valine, leucine, and isoleucine metabolism: 36, 43
- Glycolysis/gluconeogenesis: 28, 34
- Arginine and proline metabolism: 26, 34
- Glycine, serine, alanine, and threonine metabolism: 24, 31
- Pyrimidine synthesis: 23, 21
- Folate metabolism: 21, 15
- Ubiquinone and other terpenoid-quinone biosynthesis: 21, 9
- Reactions with no subsystem: 20, 59
- Methionine and cysteine metabolism: 19, 17
- Pyrimidine catabolism: 19, 10
- Citric acid cycle: 18, 19
- Peptide metabolism: 18, 7
- Pentose phosphate pathway: 17, 14
- Pyruvate metabolism: 16, 27
- Histidine metabolism: 15, 20
- Vitamin B12 metabolism: 14, 7
- Terpenoid backbone biosynthesis: 14, 9
- Purine catabolism: 11, 11
- Purine synthesis: 11, 12
- Vitamin B2 metabolism: 11, 12
- Phenylalanine metabolism: 11, 10
- Glutamate metabolism: 10, 14
- Tryptophan metabolism: 10, 11
- CoA synthesis: 10, 9
- Aminosugar metabolism: 10, 16
- Heme synthesis: 10, 11
- NAD metabolism: 10, 11
- Fatty acid oxidation: 9, 8
- Alanine and aspartate metabolism: 9, 12
- Propanoate metabolism: 7, 17
- Urea cycle: 7, 9
- Butanoate metabolism: 7, 22
- Glyoxylate and dicarboxylate metabolism: 7, 16
- Galactose metabolism: 7, 12
- Vitamin B6 metabolism: 6, 6
- Lysine metabolism: 6, 6
- Thiamine metabolism: 6, 8
- Tyrosine metabolism: 5, 8
- Fructose and mannose metabolism: 5, 5
- Unassigned: 5, 3
- Beta-alanine metabolism: 4, 7
- Nucleotide salvage pathway: 4, 4
- Cholesterol metabolism: 4, 4
- Nitrogen metabolism: 4, 4
- Pentose and glucuronate interconversions: 3, 4
- Tetrahydrobiopterin metabolism: 3, 2
- Plant polysaccharide degradation: 3, 1
- Starch and sucrose metabolism: 3, 2
- Inositol phosphate metabolism: 3, 1
- Sulfur metabolism: 3, 8
- ROS detoxification: 3, 7
- Benzoate degradation: 2, 3
- Biotin metabolism: 2, 5
- Glutathione metabolism: 2, 7
- Others: 2, 2
- Nucleotide sugar metabolism: 2, 3
- tRNA Charging: 2, 2
- Lipopolysaccharide biosynthesis: 2, 3
- Carbon fixation pathways in prokaryotes: 1, 10
- Miscellaneous: 1, 2
- Squalene and cholesterol synthesis: 1, 1
- Naphthalene degradation: 1, 1
- Oxidative phosphorylation: 1, 2
- Lipoate metabolism: 1, 1
- Biosynthesis of siderophore group nonribosomal peptides: 1, 1
- Selenoamino acid metabolism: 1, 1